Lipid IV(A) biosynthesis in Photobacterium aquae

Class: Glycolipid biosynthesis. Proteins placed by automatic annotation (unreviewed entries).

Sub-pathway: lipid IV(A) from (3R)-3-hydroxytetradecanoyl-[acyl-carrier-protein] and UDP-N-acetyl-alpha-D-glucosamine
Step 1 of 6: acyl-[acyl-carrier-protein]--UDP-N-acetylglucosamine O-acyltransferase (EC 2.3.1.129). Genes: lpxA (ABT56_03860, A0A0J1HA21)
  a (3R)-hydroxyacyl-[ACP] + UDP-N-acetyl-alpha-D-glucosamine = a UDP-3-O-[(3R)-3-hydroxyacyl]-N-acetyl-alpha-D-glucosamine + holo-[ACP] [RHEA:67812]
Step 2 of 6: UDP-3-O-acyl-N-acetylglucosamine deacetylase (EC 3.5.1.108). Genes: lpxC (ABT56_09260, A0A0J1H366)
  a UDP-3-O-[(3R)-3-hydroxyacyl]-N-acetyl-alpha-D-glucosamine + H2O = a UDP-3-O-[(3R)-3-hydroxyacyl]-alpha-D-glucosamine + acetate [RHEA:67816]
Step 4 of 6: UDP-2,3-diacylglucosamine diphosphatase (EC 3.6.1.54). Genes: lpxH (ABT56_02755, A0A0J1HBT6)
  UDP-2-N,3-O-bis[(3R)-3-hydroxytetradecanoyl]-alpha-D-glucosamine + H2O = 2-N,3-O-bis[(3R)-3-hydroxytetradecanoyl]-alpha-D-glucosaminyl 1-phosphate + UMP + 2 H(+) [RHEA:25213]
Step 6 of 6: tetraacyldisaccharide 4'-kinase (EC 2.7.1.130). Genes: lpxK (ABT56_13760, A0A0J1JR92)
  a lipid A disaccharide + ATP = a lipid IVA + ADP + H(+) [RHEA:67840]
